Glyoxylate and dicarboxylate metabolism in Escherichia coli 55989

Class: Carbohydrate metabolism. Proteins placed by automatic annotation (unreviewed entries).

Member: (4S)-4-hydroxy-2-oxoglutarate aldolase (EC 4.1.3.42); 2-dehydro-3-deoxy-phosphogluconate aldolase (EC 4.1.2.14). Genes: eda (EC55989_2028, B7L7Q3)
  (4S)-4-hydroxy-2-oxoglutarate = glyoxylate + pyruvate [RHEA:35639]
  2-dehydro-3-deoxy-6-phospho-D-gluconate = D-glyceraldehyde 3-phosphate + pyruvate [RHEA:17089]
